Sphingolipid metabolism - Chitinibacter bivalviorum
KEGG pathway chiz00600
Organism: Chitinibacter bivalviorum (Prokaryotes > Bacteria > Betaproteobacteria > Chitinibacter)
Derived from the reference map by orthology, which does not show that the pathway is active here.
Class: Metabolism > Lipid metabolism

[Reactions]
- Gangliotriaosylceramide-II3 sulfate => Lactosylceramide sulfate. Gangliotriaosylceramide-II3 sulfate + H2O <=> Lactosylceramide sulfate + N-Acetyl-D-galactosamine (R12963, EC 3.2.1.52). Catalysed by hexosaminidase: HQ393_00955.
- Globoside => alpha-D-Galactosyl-(1->4)-beta-D-galactosyl-(1->4)-beta-D-glucosyl-(1<->1)-ceramide. alpha-D-Galactosyl-(1->4)-beta-D-galactosyl-(1->4)-beta-D-glucosyl-(1<->1)-ceramide + N-Acetyl-D-galactosamine <=> Globoside + H2O (R04184, EC 3.2.1.52). Catalysed by hexosaminidase: HQ393_00955.
- N-Acetyl-D-galactosaminyl-(N-acetylneuraminyl)-D-galactosyl-D-glucosylceramide => GM3. N-Acetyl-D-galactosaminyl-(N-acetylneuraminyl)-D-galactosyl-D-glucosylceramide + H2O <=> GM3 + N-Acetyl-D-galactosamine (R04586, EC 3.2.1.52). Catalysed by hexosaminidase: HQ393_00955.
- GA2 => Lactosylceramide. GA2 + H2O <=> Lactosylceramide + N-Acetyl-D-galactosamine (R03492, EC 3.2.1.52). Catalysed by hexosaminidase: HQ393_00955.
